Organism: Lonicera japonica
Source: MapMan bin assignment (PLAZA 5.0)

Genes assigned to this bin (1):
- Lj3C1042G18

MapMan bin: Vesicle trafficking > post-Golgi trafficking > vesicle tethering > TRAPP-II complex-specific components > plant-specific component TRIPP
Identifier: 22.3.4.6.5
Parent bin: Vesicle trafficking > post-Golgi trafficking > vesicle tethering > TRAPP-II complex-specific components
